# Inflammatory bowel disease - Ailuropoda melanoleuca (giant panda)
KEGG pathway aml05321
Organism: Ailuropoda melanoleuca (giant panda) (Eukaryotes > Animals > Mammals > Carnivora)
Projected from a reference pathway through KEGG orthologs, so not all of it need apply to this organism.
Class: Human Diseases > Immune disease

[Interactions and regulation (reference wiring, genes placed by orthology)]
* TLR5 activates NFKB1/RELA.
* NFKB1/RELA induces expression of TNF.
* TLR2 activates NFKB1/RELA.
* TLR4 activates NFKB1/RELA.
* IFNG activates IFNGR1/IFNGR2.
* IFNGR1/IFNGR2 activates STAT1.
* STAT1 induces expression of TBX21.
* TBX21 inhibits and induces expression of IL4 and IL5.
* TBX21 induces expression of IL12RB2.
* IL12RB2 activates STAT4.
* IL12RB2 indirectly induces expression of IL18R1/IL18RAP.
* STAT4 induces expression of IL2.
* IL18R1/IL18RAP indirectly activates JUN and NFKB1/RELA.
* JUN induces expression of IFNG.
* NFKB1/RELA induces expression of IFNG.
* IL18 activates IL18R1/IL18RAP.
* NFKB1/RELA induces expression of IL12A/IL12B.
* IL12A/IL12B activates IL12RB2 and IL12RB1.
* IL12RB1 activates STAT4.
* IL12RB1 indirectly induces expression of IL18R1/IL18RAP.
* 100463634 [MHC2] group (100463634 [MHC2], 100463773 [MHC2], 100464025 [MHC2], 100464279 [MHC2], 100464393 [MHC2], 100464636 [MHC2], 100464780 [MHC2], 100477284 [MHC2], 100478290 [MHC2], 100478546 [MHC2], 100484974 [MHC2]) activates 100478379 [TRAV]/105234922 [TRAV]/100477837 [TRBV].
* TGFB1/TGFB2/TGFB3 indirectly activates SMAD2/SMAD3.
* IL6/117803984 [IL6] indirectly activates STAT3.
* STAT3 induces expression of IL21.
* IL21 activates IL21R.
* IL21R activates STAT3.
* STAT3 indirectly activates IL23R.
* IL23R activates STAT3.
* STAT3 induces expression of RORC and RORA.
* RORA induces expression of IL17A/IL17F and IL22.
* RORC induces expression of IL17A/IL17F and IL22.
* FOXP3 inhibits RORC.
* IL23A activates IL23R and IL12RB1.
* IL12RB1 activates STAT3.
* IL4 activates IL4R and IL2RG.
* IL2RG activates STAT6.
* STAT6 induces expression of GATA3 and IL10.
* GATA3 indirectly induces expression of IL4.
* GATA3 induces expression of IL5 and IL13.
* GATA3 indirectly inhibits IFNG.
* IL4R activates STAT6.
* MAF induces expression of IL4.
* NFATC2 group (NFATC2, NFATC1, NFATC4, NFAT5, NFATC3) induces expression of IL4.
* TGFB1/TGFB2/TGFB3 indirectly activates FOXP3.

[Genes]
* NFKB1 (100467906): nuclear factor NF-kappa-B p105 subunit [K02580]
* TNF (100471563): tumor necrosis factor-like [K03156]
* IL1A (100481122): interleukin-1 alpha-like [K04383]
* NFATC2 (100464798): nuclear factor of activated T-cells, cytoplasmic, calcineurin-dependent 2 [K04446]
* NFATC1 (100470861): nuclear factor of activated T-cells, cytoplasmic, calcineurin-dependent 1 [K04446]
* NFATC4 (100471691): nuclear factor of activated T-cells [K04446]
* NFAT5 (100474909): nuclear factor of activated T-cells 5, tonicity-responsive [K04446]
* NFATC3 (100477832): nuclear factor of activated T-cells, cytoplasmic, calcineurin-dependent 3 [K04446]
* JUN (100483834): transcription factor AP-1-like [K04448]
* SMAD2 (100467069): SMAD family member 2 [K04500]
* SMAD3 (100479304): mothers against decapentaplegic homolog 3-like [K04500, K23605]
* IL1B (100480874): interleukin-1 beta-like [K04519]
* IFNG (100462659): interferon, gamma [K04687]
* STAT3 (100469938): signal transducer and activator of transcription 3 (acute-phase response factor) [K04692]
* RELA (100480158): transcription factor p65-like [K04735]
* IL12RB1 (100474774): interleukin 12 receptor, beta 1 [K05063]
* IL12RB2 (100478166): interleukin-12 receptor subunit beta-2-like [K05064]
* IL23R (100478419): interleukin-23 receptor-like [K05065]
* IL2RG (100468126): cytokine receptor common subunit gamma-like [K05070]
* IL4R (100476095): interleukin-4 receptor subunit alpha-like [K05071]
* IL21R (100467688): interleukin 21 receptor [K05075]
* IFNGR1 (100473768): interferon gamma receptor 1-like [K05132]
* IFNGR2 (100481672): interferon gamma receptor 2-like [K05133]
* IL18R1 (100476694): interleukin 18 receptor 1 [K05173]
* IL18RAP (100476941): interleukin-18 receptor accessory protein-like [K05174]
* IL6 (100477151): interleukin 6 (interferon, beta 2) [K05405]
* 117803984: interleukin 6 [K05405]
* IL12A (100470471): interleukin-12 subunit alpha-like [K05406]
* IL12B (100477772): interleukin-12 subunit beta-like [K05425]
* IL23A (100471919): interleukin-23 subunit alpha-like [K05426]
* IL5 (100482219): interleukin-5-like [K05428]
* IL2 (100480862): interleukin 2 [K05429]
* IL4 (100482473): interleukin 4 [K05430]
* IL21 (100480614): interleukin-21-like [K05434]
* IL13 (100474520): uncharacterized LOC100474520 [K05435]
* IL10 (100481671): interleukin-10-like [K05443]
* IL22 (100480746): interleukin-22-like [K05445]
* IL18 (100484109): interleukin-18-like [K05482]
* IL17A (100483488): interleukin-17A-like [K05489]
* IL17F (100465566): interleukin-17F isoform X2 [K05494]
* 100463634: LOW QUALITY PROTEIN: HLA class II histocompatibility antigen, DP beta 1 chain [K06752]
* 100463773: SLA class II histocompatibility antigen [K06752]
* 100464025: LOW QUALITY PROTEIN: SLA class II histocompatibility antigen, DQ haplotype C alpha chain [K06752]
* 100464279: HLA class II histocompatibility antigen [K06752]
* 100464393: HLA class II histocompatibility antigen [K06752]
* 100464636: HLA class II histocompatibility antigen [K06752]
* 100464780: DLA class II histocompatibility antigen [K06752]
* 100477284: HLA class II histocompatibility antigen [K06752]
* 100478290: HLA class II histocompatibility antigen [K06752]
* 100478546: DLA class II histocompatibility antigen, DR-1 beta chain-like [K06752]
* 100484974: HLA class II histocompatibility antigen [K06752]
* RORA (100468759): nuclear receptor ROR-alpha isoform X4 [K08532]
* RORC (100472181): nuclear receptor ROR-gamma isoform X2 [K08534]
* MAF (100478908): transcription factor Maf [K09035]
* TLR2 (100465129): toll-like receptor 2-like [K10159]
* TLR4 (100472815): toll-like receptor 4-like [K10160]
* FOXP3 (100467988): forkhead box protein P3 isoform X5 [K10163]
* NOD2 (100469482): nucleotide-binding oligomerization domain-containing protein 2-like [K10165]
* TBX21 (100480826): T-box transcription factor TBX21 [K10166]
* TLR5 (100475654): toll-like receptor 5 [K10168]
* 100478379: uncharacterized LOC100478379 [K10784]
* 105234922: M1-specific T cell receptor alpha chain isoform X1 [K10784]
* 100477837: t-cell receptor beta chain T17T-22-like [K10785]
* STAT1 (100474026): signal transducer and activator of transcription 1-like [K11220]
* STAT4 (100471596): signal transducer and activator of transcription 4 [K11222]
* STAT6 (100476198): signal transducer and activator of transcription 6, interleukin-4 induced [K11225]
* TGFB1 (100470703): transforming growth factor beta-1 proprotein isoform X1 [K13375]
* TGFB2 (100463584): transforming growth factor beta-2-like [K13376]
* TGFB3 (100475861): transforming growth factor beta-3-like [K13377]
* GATA3 (100465662): trans-acting T-cell-specific transcription factor GATA-3 isoform X1 [K17895]
